# Lipid metabolism > fatty acid biosynthesis > endoplasmic reticulum-localized fatty acid elongase (FAE) system > fatty acid elongation complex > 3-hydroxyacyl-CoA dehydratase (HCD)

Organism: Erigeron canadensis
Source: MapMan bin assignment (PLAZA 5.0)

Genes assigned to this bin (2):
- ECA238G4457
- ECA246G1176

Identifier: 5.1.6.1.2
Parent bin: Lipid metabolism > fatty acid biosynthesis > endoplasmic reticulum-localized fatty acid elongase (FAE) system > fatty acid elongation complex
